EMBL GEMs Lactobacillus hominis DSM 23910 CRBIP 24 179 type strain CRBIP 24 179: Nucleotide Salvage Pathway
Organism: Lactobacillus hominis DSM 23910 CRBIP 24 179 type strain CRBIP 24 179
79 reactions and 35 genes.
The model file names no subsystems; reactions are grouped by the subsystem or pathway that their identifiers have in BiGG, VMH, KEGG or MetaCyc, so a group may be only a fragment of its pathway.

1. 2',3'-cyclic-nucleotide phosphodiesterase (UMP) (periplasm), EC 3.1.4.16
   2',3'-Cyclic UMP + H2O -> 3'-UMP + H+  (periplasm)
   Genes: BN55_RS03260

2. 3'-nucleotidase (UMP) (periplasm), EC 3.1.3.6
   3'-UMP + H2O -> Phosphate + Uridine  (periplasm)
   Genes: BN55_RS03260

3. 2',3'-cyclic-nucleotide phosphodiesterase (CMP) (periplasm), EC 3.1.4.16
   2',3'-Cyclic CMP + H2O -> 3'-cmp + H+  (periplasm)
   Genes: BN55_RS03260

4. 3'-nucleotidase (CMP) (periplasm), EC 3.1.3.6
   3'-cmp + H2O -> Cytidine + Phosphate  (periplasm)
   Genes: BN55_RS03260

5. 2',3'-cyclic-nucleotide phosphodiesterase (AMP) (periplasm), EC 3.1.4.16
   2',3'-Cyclic AMP + H2O -> 3'-AMP + H+  (periplasm)
   Genes: BN55_RS03260

6. 3'-nucleotidase (AMP) (periplasm), EC 3.1.3.6
   3'-AMP + H2O -> Adenosine + Phosphate  (periplasm)
   Genes: BN55_RS03260

7. 2',3'-cyclic-nucleotide phosphodiesterase (GMP) (periplasm), EC 3.1.4.16
   2',3'-Cyclic GMP + H2O -> 3'-GMP + H+  (periplasm)
   Genes: BN55_RS03260

8. 3'-nucleotidase (GMP) (periplasm), EC 3.1.3.6
   3'-GMP + H2O -> Guanosine + Phosphate  (periplasm)
   Genes: BN55_RS03260

9. Adenylate kinase, EC 2.7.4.3
   AMP + ATP <-> 2 ADP  (cytosol)
   Genes: BN55_RS01745

10. ADPribose diphosphatase, EC 3.6.1.13
   ADPribose + H2O -> AMP + 2 H+ + Alpha-D-Ribose 5-phosphate  (cytosol)
   Genes: BN55_RS00215 or BN55_RS00585 or BN55_RS04860

11. ATP amine hydrolysis (spontaneous), EC 3.5.4.18
   ATP + H+ + H2O -> ITP + Ammonium  (cytosol)
   Genes: none (spontaneous)

12. Nucleoside-triphosphatase (ITP), EC 3.6.1.5
   H2O + ITP -> H+ + IDP + Phosphate  (cytosol)
   Genes: rsgA

13. Nucleoside triphosphate pyrophosphorylase (itp), EC 3.6.1.8
   H2O + ITP -> H+ + IMP + Diphosphate  (cytosol)
   Genes: BN55_RS01165

14. Cytidylate kinase (CMP), EC 2.7.4.25
   ATP + CMP <-> ADP + CDP  (cytosol)
   Genes: cmk

15. Ribonucleoside-diphosphate reductase (CDP), EC 1.17.4.1
   CDP + Reduced thioredoxin -> DCDP + H2O + Oxidized thioredoxin  (cytosol)
   Genes: trxA

16. Cytidylate kinase (dCMP), EC 2.7.4.25
   ATP + DCMP <-> ADP + DCDP  (cytosol)
   Genes: cmk

17. Deoxyadenylate kinase, EC 2.7.4.3
   ATP + DAMP <-> ADP + DADP  (cytosol)
   Genes: BN55_RS01745 or BN55_RS03355

18. GTP amine hydrolysis (spontaneous)
   GTP + H+ + H2O -> Ammonium + XTP  (cytosol)
   Genes: none (spontaneous)

19. Nucleoside triphosphate pyrophosphorylase (xtp), EC 3.6.1.66
   H2O + XTP -> H+ + Diphosphate + Xanthosine 5'-phosphate  (cytosol)
   Genes: BN55_RS01165

20. 5'-nucleotidase (XMP), EC 3.1.3.5
   H2O + Xanthosine 5'-phosphate -> Phosphate + Xanthosine  (cytosol)
   Genes: BN55_RS03260

21. Xanthosine hydrolase, EC 3.2.2.1
   H2O + Xanthosine -> D-Ribose + Xanthine  (cytosol)
   Genes: BN55_RS06865

22. Xanthine dehydrogenase, EC 1.17.1.4
   H2O + NAD+ + Xanthine -> H+ + NADH + Urate  (cytosol)

23. Xanthine phosphoribosyltransferase, EC 2.4.2.8
   5-Phospho-alpha-D-ribose 1-diphosphate + Xanthine -> Diphosphate + Xanthosine 5'-phosphate  (cytosol)
   Genes: BN55_RS02095

24. Inosine hydrolase, EC 3.2.2.8
   H2O + Inosine -> Hypoxanthine + D-Ribose  (cytosol)
   Genes: BN55_RS06865

25. Hypoxanthine phosphoribosyltransferase (Hypoxanthine), EC 2.4.2.8
   Hypoxanthine + 5-Phospho-alpha-D-ribose 1-diphosphate -> IMP + Diphosphate  (cytosol)
   Genes: hpt

26. Purine-nucleoside phosphorylase (Inosine), EC 2.4.2.15
   Inosine + Phosphate <-> Hypoxanthine + Alpha-D-Ribose 1-phosphate  (cytosol)

27. Purine-nucleoside phosphorylase (Guanosine), EC 2.4.2.15
   Guanosine + Phosphate <-> Guanine + Alpha-D-Ribose 1-phosphate  (cytosol)

28. Guanine phosphoribosyltransferase, EC 2.4.2.8
   Guanine + 5-Phospho-alpha-D-ribose 1-diphosphate -> GMP + Diphosphate  (cytosol)
   Genes: BN55_RS00910 or hpt

29. Guanylate kinase (GMP:ATP), EC 2.7.4.8
   ATP + GMP <-> ADP + GDP  (cytosol)
   Genes: gmk or BN55_RS07970

30. 5'-nucleotidase (GMP), EC 3.1.3.5
   GMP + H2O -> Guanosine + Phosphate  (cytosol)
   Genes: BN55_RS03260

31. Purine-nucleoside phosphorylase (Deoxyguanosine), EC 2.4.2.4
   Deoxyguanosine + Phosphate <-> 2-Deoxy-D-ribose 1-phosphate + Guanine  (cytosol)

32. Purine-nucleoside phosphorylase (Deoxyadenosine), EC 2.4.2.1
   Deoxyadenosine + Phosphate <-> 2-Deoxy-D-ribose 1-phosphate + Adenine  (cytosol)

33. Thymidine phosphorylase, EC 2.4.2.4
   Phosphate + Thymidine <-> 2-Deoxy-D-ribose 1-phosphate + Thymine  (cytosol)

34. Adenine phosphoribosyltransferase, EC 2.4.2.8
   Adenine + 5-Phospho-alpha-D-ribose 1-diphosphate -> AMP + Diphosphate  (cytosol)
   Genes: BN55_RS00910 or purR

35. Nucleoside-diphosphate kinase (ATP:UDP), EC 2.7.4.6
   ATP + UDP <-> ADP + UTP  (cytosol)

36. Ribonucleoside triphosphate reductase  UTP, EC 1.17.4.2
   Reduced thioredoxin + UTP -> DUTP + H2O + Oxidized thioredoxin  (cytosol)
   Genes: nrdD or BN55_RS04440

37. DUTP diphosphatase, EC 3.6.1.23
   DUTP + H2O -> DUMP + H+ + Diphosphate  (cytosol)
   Genes: BN55_RS00720 or BN55_RS01570

38. 5'-nucleotidase (dUMP), EC 3.1.3.89
   DUMP + H2O -> Deoxyuridine + Phosphate  (cytosol)
   Genes: BN55_RS03260 or BN55_RS08525

39. Deoxyuridine kinase (ATP:Deoxyuridine), EC 2.7.1.21
   ATP + Deoxyuridine -> ADP + DUMP + H+  (cytosol)
   Genes: BN55_RS09095

40. Thymidylate synthase, EC 2.1.1.45
   DUMP + 5,10-Methylenetetrahydrofolate -> 7,8-Dihydrofolate + DTMP  (cytosol)
   Genes: BN55_RS00930

41. DTMP kinase, EC 2.7.4.9
   ATP + DTMP <-> ADP + DTDP  (cytosol)
   Genes: tmk

42. Nucleoside-diphosphate kinase (ATP:dTDP), EC 2.7.4.6
   ATP + DTDP <-> ADP + DTTP  (cytosol)

43. Nucleoside triphosphate pyrophosphorylase (dttp), EC 3.6.1.19
   DTTP + H2O -> DTMP + H+ + Diphosphate  (cytosol)
   Genes: BN55_RS00720

44. 5'-nucleotidase (dTMP), EC 3.1.3.89
   DTMP + H2O -> Phosphate + Thymidine  (cytosol)
   Genes: BN55_RS03260 or BN55_RS08525

45. Thymidine kinase (ATP:thymidine), EC 2.7.1.21
   ATP + Thymidine -> ADP + DTMP + H+  (cytosol)
   Genes: BN55_RS09095

46. Uridylate kinase (dUMP), EC 2.7.4.9
   ATP + DUMP <-> ADP + DUDP  (cytosol)
   Genes: pyrH or tmk or cmk

47. Nucleoside-diphosphate kinase (ATP:dUDP), EC 2.7.4.6
   ATP + DUDP <-> ADP + DUTP  (cytosol)

48. Nicotinate-nucleotide adenylyltransferase, EC 2.7.7.18
   ATP + H+ + Nicotinate D-ribonucleotide <-> Deamino-NAD+ + Diphosphate  (cytosol)
   Genes: BN55_RS00965 or BN55_RS04550

49. 5'-nucleotidase (UMP), EC 3.1.3.5
   H2O + UMP -> Phosphate + Uridine  (periplasm)
   Genes: BN55_RS01010

50. 5'-nucleotidase (CMP), EC 3.1.3.91
   CMP + H2O -> Cytidine + Phosphate  (cytosol)
   Genes: BN55_RS03260

51. Cytidine deaminase, EC 3.5.4.5
   Cytidine + H+ + H2O -> Ammonium + Uridine  (cytosol)
   Genes: BN55_RS03110

52. Uridine kinase  ATPUridine, EC 2.7.1.48
   ATP + Uridine -> ADP + H+ + UMP  (cytosol)
   Genes: udk

53. 5'-nucleotidase (UMP), EC 3.1.3.5
   H2O + UMP -> Phosphate + Uridine  (cytosol)
   Genes: BN55_RS03260 or BN55_RS08525

54. Uridine kinase (GTP:Uridine), EC 2.7.1.48
   GTP + Uridine -> GDP + H+ + UMP  (cytosol)
   Genes: udk

55. UMP kinase, EC 2.7.4.4
   ATP + UMP <-> ADP + UDP  (cytosol)
   Genes: pyrH or cmk

56. ATP:cytidine 5'-phosphotransferase, EC 2.7.1.48
   ATP + Cytidine -> ADP + CMP + H+  (cytosol)
   Genes: udk

57. Cytidine kinase (GTP), EC 2.7.1.48
   Cytidine + GTP -> CMP + GDP + H+  (cytosol)
   Genes: udk

58. 5'-nucleotidase (dAMP), EC 3.1.3.89
   DAMP + H2O -> Deoxyadenosine + Phosphate  (cytosol)
   Genes: BN55_RS03260

59. 5'-nucleotidase (AMP), EC 3.1.3.5
   AMP + H2O -> Adenosine + Phosphate  (cytosol)
   Genes: BN55_RS03260

60. Adenosine kinase, EC 2.7.1.74
   Adenosine + ATP -> ADP + AMP + H+  (cytosol)
   Genes: BN55_RS07645

61. Nucleoside-triphosphatase (GTP), EC 3.6.5.6
   GTP + H2O -> GDP + H+ + Phosphate  (cytosol)
   Genes: rsgA

62. Nucleoside-triphosphatase (CTP), EC 3.6.1.5
   CTP + H2O -> CDP + H+ + Phosphate  (cytosol)
   Genes: rsgA

63. Nucleoside triphosphate pyrophosphorylase (gtp), EC 3.6.1.8
   GTP + H2O -> GMP + H+ + Diphosphate  (cytosol)
   Genes: BN55_RS00585

64. Nucleoside triphosphate pyrophosphorylase (ctp), EC 3.6.1.8
   CTP + H2O -> CMP + H+ + Diphosphate  (cytosol)
   Genes: BN55_RS00585 or BN55_RS03095

65. Pyruvate kinase(3), EC 2.7.1.40
   GDP + H+ + Phosphoenolpyruvate -> GTP + Pyruvate  (cytosol)

66. Ribonucleoside-diphosphate reductase (ADP), EC 1.17.4.1
   ADP + Reduced thioredoxin -> DADP + H2O + Oxidized thioredoxin  (cytosol)
   Genes: trxA

67. Ribonucleoside-diphosphate reductase (GDP), EC 1.17.4.1
   GDP + Reduced thioredoxin -> DGDP + H2O + Oxidized thioredoxin  (cytosol)
   Genes: trxA

68. Deoxyguanylate kinase (dGMP:ATP), EC 2.7.4.8
   ATP + DGMP <-> ADP + DGDP  (cytosol)
   Genes: gmk or BN55_RS07970

69. Nucleoside-diphosphate kinase (ATP:dGDP), EC 2.7.4.6
   ATP + DGDP <-> ADP + DGTP  (cytosol)

70. Nucleoside triphosphate pyrophosphorylase (dgtp), EC 3.6.1.19
   DGTP + H2O -> DGMP + H+ + Diphosphate  (cytosol)
   Genes: BN55_RS00585

71. 5'-nucleotidase (dGMP), EC 3.1.3.89
   DGMP + H2O -> Deoxyguanosine + Phosphate  (cytosol)
   Genes: BN55_RS03260

72. Ribonucleoside-diphosphate reductase (UDP), EC 1.17.4.1
   Reduced thioredoxin + UDP -> DUDP + H2O + Oxidized thioredoxin  (cytosol)
   Genes: trxA

73. Ribonucleoside triphosphate reductase  ATP, EC 1.17.4.2
   ATP + Reduced thioredoxin -> DATP + H2O + Oxidized thioredoxin  (cytosol)
   Genes: nrdD or BN55_RS04440

74. Ribonucleoside triphosphate reductase  GTP, EC 1.17.4.2
   GTP + Reduced thioredoxin -> DGTP + H2O + Oxidized thioredoxin  (cytosol)
   Genes: nrdD or BN55_RS04440

75. Ribonucleoside triphosphate reductase  CTP, EC 1.17.4.2
   CTP + Reduced thioredoxin -> DCTP + H2O + Oxidized thioredoxin  (cytosol)
   Genes: nrdD or BN55_RS04440

76. Nucleoside triphosphate pyrophosphorylase (dctp), EC 3.6.1.65
   DCTP + H2O -> DCMP + H+ + Diphosphate  (cytosol)
   Genes: BN55_RS00585 or BN55_RS00720 or BN55_RS03095

77. 5'-nucleotidase (dCMP), EC 3.1.3.89
   DCMP + H2O -> Deoxycytidine + Phosphate  (cytosol)
   Genes: BN55_RS03260

78. Deoxycytidine deaminase, EC 3.5.4.5
   Deoxycytidine + H+ + H2O -> Deoxyuridine + Ammonium  (cytosol)
   Genes: BN55_RS03110

79. Uracil phosphoribosyltransferase, EC 2.4.2.9
   5-Phospho-alpha-D-ribose 1-diphosphate + Uracil -> Diphosphate + UMP  (cytosol)
   Genes: pyrR or upp